Pathway: Glutathione metabolism - Salinirubellus salinus
KEGG pathway ssai00480
Organism: Salinirubellus salinus (Prokaryotes > Archaea > Methanobacteriota > Salinirubellus)
Derived from the reference map by orthology, which does not show that the pathway is active here.
Class: Metabolism > Metabolism of other amino acids

Reactions
L-Glutamate => gamma-L-Glutamyl-L-cysteine. ATP + L-Glutamate + L-Cysteine <=> ADP + Orthophosphate + gamma-L-Glutamyl-L-cysteine (R00894, EC 6.3.2.2). Catalysed by glutamate---cysteine ligase / carboxylate-amine ligase: N0B31_05955.
Glutathione => Cys-Gly + L-Glutamate. Glutathione + H2O <=> Cys-Gly + L-Glutamate (R00494, EC 3.4.19.13). Catalysed by gamma-glutamyltranspeptidase / glutathione hydrolase: ggt (N0B31_15695), N0B31_20375.
Glutathione + L-Amino acid => (5-L-Glutamyl)-L-amino acid + Cys-Gly. Glutathione + L-Amino acid <=> Cys-Gly + (5-L-Glutamyl)-L-amino acid (R01262, EC 2.3.2.2). Catalysed by gamma-glutamyltranspeptidase / glutathione hydrolase: ggt, N0B31_20375.
R-S-Glutathione => R-S-Cysteinylglycine + L-Glutamate. R-S-Glutathione + H2O <=> R-S-Cysteinylglycine + L-Glutamate (R03916, EC 2.3.2.2). Catalysed by gamma-glutamyltranspeptidase / glutathione hydrolase: ggt, N0B31_20375.
NADP+ => NADPH. Isocitrate + NADP+ <=> 2-Oxoglutarate + CO2 + NADPH + H+ (R00267, EC 1.1.1.42). Catalysed by isocitrate dehydrogenase: icd (N0B31_05030).
NADP+ => NADPH. 6-Phospho-D-gluconate + NADP+ <=> D-Ribulose 5-phosphate + CO2 + NADPH + H+ (R01528, EC 1.1.1.44). Catalysed by 6-phosphogluconate dehydrogenase: gnd (N0B31_16415).
